Peptidoglycan biosynthesis in Pseudomonas chlororaphis
Subsystem of Pseudomonas_chlororaphis_subsp__chlororaphis_GP72_SEED_model (auz107/DS_Lab), a genome-scale metabolic model of Pseudomonas chlororaphis. It holds 6 reactions and 4 genes.
The model file names no subsystems; reactions are grouped by the subsystem or pathway that their identifiers have in BiGG, VMH, KEGG or MetaCyc, so a group may be only a fragment of its pathway.

- Bactoprenyl diphosphate + H2O -> H+ + Phosphate + Undecaprenylphosphate in the cytosol_0. Undecaprenyl-diphosphate phosphohydrolase (EC 3.6.1.27), encoded by kb|g.24349.CDS.5561.
- UDP-N-acetylmuramoyl-L-alanyl-D-glutamyl-6-carboxy-L-lysyl-D-alanyl- D-alanine + Undecaprenylphosphate <-> Undecaprenyl-diphospho-N-acetylmuramoyl-L-alanyl-D-glutamyl-meso-2-6-diaminopimeloyl-D-alanyl-D-alanine + UMP in the cytosol_0. UDPMurAc(oyl-L-Ala-D-gamma-Glu-L-Lys-D-Ala-D-Ala):undecaprenyl- (EC 2.7.8.13), encoded by kb|g.24349.CDS.3245.
- UDPMurAc(oyl-L-Ala-D-gamma-Glu-L-Lys-D-Ala-D-Ala) + Undecaprenylphosphate <-> UMP + MurAc(oyl-L-Ala-D-gamma-Glu-L-Lys-D-Ala-D-Ala)-diphospho- undecaprenol in the cytosol_0. UDPMurAc(oyl-L-Ala-D-gamma-Glu-L-Lys-D-Ala-D-Ala):undecaprenyl- (EC 2.7.8.13), encoded by kb|g.24349.CDS.3245.
- MurAc(oyl-L-Ala-D-gamma-Glu-L-Lys-D-Ala-D-Ala)-diphospho- undecaprenol + UDP-N-acetylglucosamine <-> UDP + Undecaprenyl-diphospho-N-acetylmuramoyl-(N-acetylglucosamine)-L-alanyl-gamma-D-glutamyl-L-lysyl-D-alanyl-D-alanine in the cytosol_0. UDP-N-acetylglucosamine-N-acetylmuramyl-(pentapeptide)pyrophosphoryl-undecaprenol N-acetylglucosamine transferase (EC 2.4.1.227), encoded by kb|g.24349.CDS.3616.
- ATP + NH3 + Undecaprenyl-diphospho-N-acetylmuramoyl-(N-acetylglucosamine)-L-alanyl-gamma-D-glutamyl-L-lysyl-D-alanyl-D-alanine -> H+ + Phosphate + Undecaprenyl-diphospho-N-acetylmuramoyl-(N-acetylglucosamine)-L-alanyl-D-isoglutaminyl-L-lysyl-D-alanyl-D-alanine + ADP in the cytosol_0. Undecaprenyl-diphospho-N-acetylmuramoyl-(N-acetylglucosamine)- (EC 6.3.1.2), encoded by kb|g.24349.CDS.1648.
- Undecaprenyl-diphospho-N-acetylmuramoyl-L-alanyl-D-glutamyl-meso-2-6-diaminopimeloyl-D-alanyl-D-alanine + UDP-N-acetylglucosamine <-> UDP + Undecaprenyl-diphospho-N-acetylmuramoyl--N-acetylglucosamine-L-ala-D-glu-meso-2-6-diaminopimeloyl-D-ala-D-ala in the cytosol_0. UDP-N-acetylglucosamine-N-acetylmuramyl-(pentapeptide)pyrophosphoryl-undecaprenol N-acetylglucosamine transferase (EC 2.4.1.227), encoded by kb|g.24349.CDS.3616.

Genes: kb|g.24349.CDS.1648, kb|g.24349.CDS.5561, kb|g.24349.CDS.3616, kb|g.24349.CDS.3245